Organism: Methanofollis formosanus. Proteins placed by automatic annotation (unreviewed entries).

Sub-pathway: FAD from FMN
Step 1 of 1: FAD synthase (EC 2.7.7.2). Genes: ribL (E2N92_07430, A0A8G1A1E6)
  FMN + ATP + H(+) = FAD + diphosphate [RHEA:17237]

Pathway: FAD biosynthesis (cofactor biosynthesis) in Methanofollis formosanus.
